MapMan bin: RNA biosynthesis > RNA polymerase II-dependent transcription > transcription co-activation > TFIId complex > component TAF14
Species: Solanum lycopersicum
Database: MapMan bin assignment (MapMan store resource 539)
Identifier: 15.3.4.2.9
Parent bin: RNA biosynthesis > RNA polymerase II-dependent transcription > transcription co-activation > TFIId complex

Genes assigned to this bin (2):
- LOC101257425 (transcription initiation factor TFIID subunit 14b)
- LOC101248968 (transcription initiation factor TFIID subunit 14b)
